L-methionine biosynthesis via salvage pathway in Phreatobacter aquaticus

Class: Amino-acid biosynthesis. Proteins placed by automatic annotation (unreviewed entries).

Sub-pathway: S-methyl-5-thio-alpha-D-ribose 1-phosphate from S-methyl-5'-thioadenosine (phosphorylase route)
Step 1 of 1: S-methyl-5'-thioadenosine phosphorylase (EC 2.4.2.28). Genes: mtnP (E8L99_22345, A0A4D7QSW1)
  S-methyl-5'-thioadenosine + phosphate = 5-(methylsulfanyl)-alpha-D-ribose 1-phosphate + adenine [RHEA:11852]
